Organism: Pelotomaculum propionicicum. Proteins placed by automatic annotation (unreviewed entries).

Sub-pathway: glycine from L-serine
Step 1 of 1: glycine hydroxymethyltransferase (EC 2.1.2.1). Genes: glyA (Pmgp_00038, A0A4Y7RXA4)
  (6R)-5,10-methylene-5,6,7,8-tetrahydrofolate + glycine + H2O = (6S)-5,6,7,8-tetrahydrofolate + L-serine [RHEA:15481]

Pathway: glycine biosynthesis (amino-acid biosynthesis) in Pelotomaculum propionicicum.
